Ligand: ahsg1
Organism: Danio rerio

Receptors in cell-cell communication lists:
- insra: listed by ConnectomeDB2025; inferred from the human pair; PMID 7906861
- tlr4ba: listed by ConnectomeDB2025; inferred from the human pair; PMID 22842477